# DNA damage response > DNA damage sensing and signalling > DNA damage response regulator (SOG1)

Organism: Carica papaya
Source: MapMan bin assignment (PLAZA 5.0)

Genes assigned to this bin (1):
- Cpa.g.sc53.116

Identifier: 14.1.2
Parent bin: DNA damage response > DNA damage sensing and signalling
